Organism: Sinimarinibacterium flocculans. Proteins placed by automatic annotation (unreviewed entries).

Member: UDP-glucose 4-epimerase (EC 5.1.3.2). Genes: C8D93_105163 (A0A318EH79)
  UDP-alpha-D-glucose = UDP-alpha-D-galactose [RHEA:22168]

Pathway: galactose metabolism (carbohydrate metabolism) in Sinimarinibacterium flocculans.
